GDP-L-fucose biosynthesis via de novo pathway in Glossina morsitans morsitans

Class: Nucleotide-sugar biosynthesis. Proteins placed by automatic annotation (unreviewed entries).

Sub-pathway: GDP-L-fucose from GDP-alpha-D-mannose
Step 1 of 2: GDP-mannose 4,6-dehydratase (EC 4.2.1.47). Genes: GMOY011036 (A0A1B0GCL0)
  GDP-alpha-D-mannose = GDP-4-dehydro-alpha-D-rhamnose + H2O [RHEA:23820]

Not placed at a step:
Other members. Genes: D3TLM3, GMOY000487 (A0A1D6ULV8)
